A KEGG organism pathway
Organism: Xanthomonas perforans (Prokaryotes > Bacteria > other Gammaproteobacteria > Xanthomonas)
Derived from the reference map by orthology, which does not show that the pathway is active here.

## Reaction sequence 1
Step 1: D-Glucose 1-phosphate => dTDP-glucose. dTTP + D-Glucose 1-phosphate <=> Diphosphate + dTDP-glucose (R02328, EC 2.7.7.24). Catalysed by glucose-1-phosphate thymidylyltransferase: BJD13_21200.
Step 2: dTDP-glucose => dTDP-4-oxo-6-deoxy-D-glucose. dTDP-glucose <=> dTDP-4-oxo-6-deoxy-D-glucose + H2O (R06513, EC 4.2.1.46). Catalysed by dTDP-glucose 4,6-dehydratase: BJD13_21195.
Step 3: dTDP-4-oxo-6-deoxy-D-glucose <=> dTDP-4-dehydro-beta-L-rhamnose (R06514, EC 5.1.3.13). Catalysed by dTDP-4-dehydrorhamnose 3,5-epimerase: BJD13_21205.
Step 4: dTDP-4-dehydro-beta-L-rhamnose => dTDP-L-rhamnose. dTDP-L-rhamnose + NADP+ <=> dTDP-4-dehydro-beta-L-rhamnose + NADPH + H+ (R02777, EC 1.1.1.133). Catalysed by dTDP-4-dehydrorhamnose reductase: BJD13_21210.

This pathway is Polyketide sugar unit biosynthesis - Xanthomonas perforans.
KEGG pathway xpe00523
Class: Metabolism > Metabolism of terpenoids and polyketides

## Modules complete in this genome
- dTDP-L-Rha biosynthesis, Glc-1P => dTDP-L-Rha (M00793)
